# Protein translocation > mitochondrion > inner mitochondrion membrane TIM22 insertion system

Organism: Punica granatum
Source: MapMan bin assignment (PLAZA 5.0)

Protein translocation > mitochondrion > inner mitochondrion membrane TIM22 insertion system > component Tim22 (1):
- PGR044G1703

Protein translocation > mitochondrion > inner mitochondrion membrane TIM22 insertion system > component Tim8 (1):
PGR083G1056

Protein translocation > mitochondrion > inner mitochondrion membrane TIM22 insertion system > component Tim9 (3):
PGR119G1270, PGR102G0842, PGR004G0102

Protein translocation > mitochondrion > inner mitochondrion membrane TIM22 insertion system > component Tim10 (1):
- PGR102G3288

Protein translocation > mitochondrion > inner mitochondrion membrane TIM22 insertion system > component Tim13 (1):
PGR031G2868

Identifier: 23.2.4
Parent bin: Protein translocation > mitochondrion
Child terms with annotated genes: Protein translocation > mitochondrion > inner mitochondrion membrane TIM22 insertion system > component Tim22 (1); Protein translocation > mitochondrion > inner mitochondrion membrane TIM22 insertion system > component Tim8 (1); Protein translocation > mitochondrion > inner mitochondrion membrane TIM22 insertion system > component Tim9 (3); Protein translocation > mitochondrion > inner mitochondrion membrane TIM22 insertion system > component Tim10 (1); Protein translocation > mitochondrion > inner mitochondrion membrane TIM22 insertion system > component Tim13 (1)
